L-fucose degradation in Oribacterium sinus F0268

Class: Carbohydrate degradation. Proteins placed by automatic annotation (unreviewed entries).

Sub-pathway: L-lactaldehyde and glycerone phosphate from L-fucose
Step 1 of 3: L-fucose isomerase (EC 5.3.1.25). Genes: fucI (HMPREF6123_1496, C2KYC7)
  L-fucose = L-fuculose [RHEA:17233]
